D-Alanine metabolism in unclassified Clostridiales Family XIII. Incertae Sedis (metagenomic species pangenome msp_0793)
Subsystem of Gut microbiome atlas model msp_0793, a genome-scale metabolic model of unclassified Clostridiales Family XIII. Incertae Sedis (metagenomic species pangenome msp_0793). It holds 3 reactions.
The model file names no subsystems; reactions are grouped by the subsystem or pathway that their identifiers have in BiGG, VMH, KEGG or MetaCyc, so a group may be only a fragment of its pathway.

- L-Alanine <=> D-Alanine in the cytosol. L-Alanine racemase (EC 5.1.1.1), no gene assigned.
- ATP + 2 D-Alanine => ADP + Phosphate + H+ + Ala-Ala in the cytosol. D-AlanineD-Alanine ligase (ADP-forming) (EC 6.3.2.4), no gene assigned.
- ATP + D-Alanine + (Ribitol phosphate)n <=> PPi + AMP + O-D-Alanyl-poly(ribitol phosphate) in the cytosol. D-Alanine:poly(ribitol phosphate) ligase (AMP-forming) (EC 6.1.1.13), no gene assigned.